A KEGG organism pathway
Organism: Croceimicrobium hydrocarbonivorans (Prokaryotes > Bacteria > Bacteroidota > Croceimicrobium)
Projected from a reference pathway through KEGG orthologs, so not all of it need apply to this organism.

Interactions and regulation (reference wiring, genes placed by orthology)
  Key: -> activation, -| inhibition, => induced expression, =| repressed expression, --- binding, -+- dissociation, ..> indirect effect, -/- lost interaction, ... state change.
  Orthophosphate is linked to H4K34_09925 [phoR]/H4K34_14065 [phoR] (relation type not given)
  H4K34_09925 [phoR]/H4K34_14065 [phoR] -> H4K34_09930 [phoB1] (phosphorylation)
  H4K34_09930 [phoB1] => H4K34_13640 [ALP]; H4K34_17530 [phoD]

Genes
  H4K34_09925: sensor histidine kinase [K07636; EC 2.7.13.3]
  H4K34_14065: HAMP domain-containing histidine kinase [K07636; EC 2.7.13.3]
  H4K34_09930: response regulator transcription factor [K07658]
  H4K34_13640: alkaline phosphatase [K01077; EC 3.1.3.1]
  H4K34_17530: alkaline phosphatase family protein [K01113; EC 3.1.3.1]
  H4K34_14710: trypsin-like peptidase domain-containing protein [K04771; EC 3.4.21.107]
  H4K34_17850: efflux RND transporter periplasmic adaptor subunit [K07798]
  H4K34_17910: efflux RND transporter periplasmic adaptor subunit [K07798]
  H4K34_17835: efflux RND transporter permease subunit [K07787]
  H4K34_17895: efflux RND transporter permease subunit [K07787]
  H4K34_12120: COX15/CtaA family protein [K02259; EC 1.17.99.9]
  dnaA (H4K34_00005): chromosomal replication initiator protein DnaA [K02313]
  H4K34_02415: M15 family metallopeptidase [K07260; EC 3.4.17.14]
  H4K34_06900: HAMP domain-containing histidine kinase [K13532; EC 2.7.13.3]
  H4K34_11955: response regulator transcription factor [K07689]
  H4K34_12520: P-II family nitrogen regulator [K04751]
  H4K34_02830: glutamine synthetase III [K01915; EC 6.3.1.2]
  H4K34_11715: short-chain fatty acid transporter [K02106]
  H4K34_01330: acetyl-CoA C-acyltransferase [K00626; EC 2.3.1.9]
  rpoN (H4K34_07825): RNA polymerase factor sigma-54 [K03092]
  H4K34_18080: hypothetical protein [K00575; EC 2.1.1.80]
  H4K34_07630: response regulator [K11443]
  ccoN (H4K34_06850): cytochrome-c oxidase, cbb3-type subunit I [K15862; EC 7.1.1.9]
  H4K34_06855: CcoQ/FixQ family Cbb3-type cytochrome c oxidase assembly chaperone [K00407]
  H4K34_06860: c-type cytochrome [K00406]
  H4K34_07990: cytochrome ubiquinol oxidase subunit I [K00425; EC 7.1.1.7]
  cydB (H4K34_07985): cytochrome d ubiquinol oxidase subunit II [K00426; EC 7.1.1.7]
  H4K34_07165: TolC family protein [K12340]
  H4K34_07810: TolC family protein [K12340]
  H4K34_10835: TolC family protein [K12340]
  H4K34_09265: TolC family protein [K12340]
  H4K34_02540: polysaccharide biosynthesis/export family protein [K01991]
  H4K34_00020: low molecular weight phosphotyrosine protein phosphatase [K25307; EC 3.1.3.48]
  H4K34_02545: polysaccharide biosynthesis tyrosine autokinase [K16692; EC 2.7.10.3]
  H4K34_14980: sigma-70 family RNA polymerase sigma factor [K23514]
  H4K34_05200: RNA polymerase sigma-70 factor [K23514]
  H4K34_05205: FecR domain-containing protein [K07165]
  H4K34_14985: FecR domain-containing protein [K07165]
  H4K34_09810: response regulator [K20974; EC 2.7.13.3]
  H4K34_17260: response regulator [K20974; EC 2.7.13.3]

Name of this pathway: Two-component system - Croceimicrobium hydrocarbonivorans
KEGG pathway chyd02020
Class: Environmental Information Processing > Signal transduction
